Gluconeogenesis in Caldimicrobium thiodismutans

Class: Carbohydrate biosynthesis. Proteins placed by automatic annotation (unreviewed entries).

Member: fructose-bisphosphatase (EC 3.1.3.11); fructose-bisphosphate aldolase (EC 4.1.2.13). Genes: fbp (THC_0172, A0A0U5AEY8)
  beta-D-fructose 1,6-bisphosphate + H2O = beta-D-fructose 6-phosphate + phosphate [RHEA:11064]
  beta-D-fructose 1,6-bisphosphate = D-glyceraldehyde 3-phosphate + dihydroxyacetone phosphate [RHEA:14729]
Member: pyruvate, water dikinase (EC 2.7.9.2). Genes: THC_1289 (A0A0U5B0T0)
  pyruvate + ATP + H2O = phosphoenolpyruvate + AMP + phosphate + 2 H(+) [RHEA:11364]
Member: triose-phosphate isomerase (EC 5.3.1.1). Genes: tpiA (THC_1294, A0A0U5AYB5)
  D-glyceraldehyde 3-phosphate = dihydroxyacetone phosphate [RHEA:18585]
